Organism: Geoalkalibacter ferrihydriticus DSM 17813. Proteins placed by automatic annotation (unreviewed entries).

Member: glycine hydroxymethyltransferase (EC 2.1.2.1). Genes: glyA (GFER_01190, A0A0C2DVC2)
  (6R)-5,10-methylene-5,6,7,8-tetrahydrofolate + glycine + H2O = (6S)-5,6,7,8-tetrahydrofolate + L-serine [RHEA:15481]
Member: methylenetetrahydrofolate reductase (NADH) (EC 1.5.1.54); methylenetetrahydrofolate reductase [NAD(P)H] (EC 1.5.1.20). Genes: GFER_00455 (A0A0C2HWW5)
  (6S)-5-methyl-5,6,7,8-tetrahydrofolate + NAD(+) = (6R)-5,10-methylene-5,6,7,8-tetrahydrofolate + NADH + H(+) [RHEA:19821]
Member: methylenetetrahydrofolate dehydrogenase (NADP(+)) (EC 1.5.1.5); methenyltetrahydrofolate cyclohydrolase (EC 3.5.4.9). Genes: folD (GFER_00445, A0A0C2HQU5)
  (6R)-5,10-methylene-5,6,7,8-tetrahydrofolate + NADP(+) = (6R)-5,10-methenyltetrahydrofolate + NADPH [RHEA:22812]
  (6R)-5,10-methenyltetrahydrofolate + H2O = (6R)-10-formyltetrahydrofolate + H(+) [RHEA:23700]
Other members. Genes: GFER_02170 (A0A0C2HXN8)

Pathway: tetrahydrofolate interconversion (one-carbon metabolism) in Geoalkalibacter ferrihydriticus DSM 17813.
